Pathway: Quorum sensing - Stanieria cyanosphaera
KEGG pathway scs02024
Organism: Stanieria cyanosphaera (Prokaryotes > Bacteria > Cyanobacteriota > Stanieria)
Derived from the reference map by orthology, which does not show that the pathway is active here.
Class: Cellular Processes > Cellular community - prokaryotes

Genes
- Sta7437_3207: hypothetical protein [K03666]
- Sta7437_3895: anthranilate synthase component I [K01657; EC 4.1.3.27]
- Sta7437_0212: glutamine amidotransferase of anthranilate synthase [K01658; EC 4.1.3.27]
- Sta7437_3440: 3-deoxy-D-arabinoheptulosonate-7-phosphate synthase [K01626; EC 2.5.1.54]
- Sta7437_4652: Antibiotic biosynthesis monooxygenase [K11530; EC 5.3.1.32]
- Sta7437_0649: extracellular solute-binding protein family 1 [K02055]
- Sta7437_4718: outer membrane adhesin like proteiin [K20276]
- Sta7437_3472: Long-chain-fatty-acid--CoA ligase [K01897; EC 6.2.1.3]
- Sta7437_0220: Long-chain-fatty-acid--CoA ligase [K01897; EC 6.2.1.3]
- Sta7437_0645: transcriptional regulator, Crp/Fnr family [K10914]
- Sta7437_1100: putative transcriptional regulator, Crp/Fnr family [K10914]
- Sta7437_2357: putative transcriptional regulator, Crp/Fnr family [K10914]
- Sta7437_1628: diaminohydroxyphosphoribosylaminopyrimidine deaminase [K11752; EC 3.5.4.26, 1.1.1.193]
- Sta7437_3321: extracellular solute-binding protein family 5 [K02035]
- Sta7437_0439: extracellular solute-binding protein family 5 [K02035]
- Sta7437_1083: extracellular solute-binding protein family 5 [K02035]
- Sta7437_1508: binding-protein-dependent transport systems inner membrane component [K02033]
- Sta7437_3744: binding-protein-dependent transport systems inner membrane component [K02033]
- Sta7437_1476: binding-protein-dependent transport systems inner membrane component [K02033]
- Sta7437_3444: binding-protein-dependent transport systems inner membrane component [K02034]
- Sta7437_3831: binding-protein-dependent transport systems inner membrane component [K02034]
- Sta7437_3556: binding-protein-dependent transport systems inner membrane component [K02034]
- Sta7437_2406: ABC transporter related protein [K02031]
- Sta7437_2813: ABC transporter related protein [K02031]
- Sta7437_2499: membrane protein insertase, YidC/Oxa1 family [K03217]
- Sta7437_2755: hypothetical protein [K01318; EC 3.4.21.19]
- Sta7437_1767: Thermitase [K14645; EC 3.4.21.-]
- Sta7437_1752: preprotein translocase, SecE subunit [K03073]
- Sta7437_2793: preprotein translocase, SecG subunit [K03075]
- Sta7437_4084: protein translocase subunit secY/sec61 alpha [K03076]
- Sta7437_3213: Protein translocase subunit secA [K03070; EC 7.4.2.8]
- Sta7437_2326: signal recognition particle-docking protein FtsY [K03110]
- Sta7437_1534: signal recognition particle subunit FFH/SRP54 (srp54) [K03106; EC 3.6.5.4]
